Coenzyme A biosynthesis in Kangiella sediminilitoris

Class: Cofactor biosynthesis. Proteins placed by automatic annotation (unreviewed entries).

Sub-pathway: CoA from (R)-pantothenate
Step 1 of 5: pantothenate kinase (EC 2.7.1.33). Genes: coaX (KS2013_2002, A0A1B3BD34)
  (R)-pantothenate + ATP = (R)-4'-phosphopantothenate + ADP + H(+) [RHEA:16373]
Step 3 of 5: phosphopantothenoylcysteine decarboxylase (EC 4.1.1.36); phosphopantothenate--cysteine ligase (CTP) (EC 6.3.2.5). Genes: coaBC (KS2013_385, A0A1B3B8K9)
  N-[(R)-4-phosphopantothenoyl]-L-cysteine + H(+) = (R)-4'-phosphopantetheine + CO2 [RHEA:16793]
  (R)-4'-phosphopantothenate + L-cysteine + CTP = N-[(R)-4-phosphopantothenoyl]-L-cysteine + CMP + diphosphate + H(+) [RHEA:19397]
Step 4 of 5: pantetheine-phosphate adenylyltransferase (EC 2.7.7.3). Genes: coaD (KS2013_375, A0A1B3B8J7)
  (R)-4'-phosphopantetheine + ATP + H(+) = 3'-dephospho-CoA + diphosphate [RHEA:19801]
Step 5 of 5: dephospho-CoA kinase (EC 2.7.1.24). Genes: coaE (KS2013_1739, A0A1B3BCC8)
  3'-dephospho-CoA + ATP = ADP + CoA + H(+) [RHEA:18245]
